L-homocysteine biosynthesis in Immundisolibacter cernigliae

Class: Amino-acid biosynthesis. Proteins placed by automatic annotation (unreviewed entries).

Sub-pathway: L-homocysteine from S-adenosyl-L-homocysteine
Step 1 of 1: adenosylhomocysteinase (EC 3.13.2.1). Genes: ahcY (PG2T_12050, A0A1B1YVN0)
  S-adenosyl-L-homocysteine + H2O = L-homocysteine + adenosine [RHEA:21708]
